One subsystem of AGORA2 Cloacibacillus evryensis DSM 19522, a genome-scale metabolic model of Cloacibacillus evryensis DSM 19522, version 2.01: 18 reactions and 14 genes.

reaction | equation | compartment | EC | gene rule | PMID
N-acetyl-L,L-diaminopimelate deacetylase | H2O + N6-Acetyl-LL-2,6-diaminoheptanedioate <=> LL-2,6-Diaminoheptanedioate + Acetate | cytosol | 3.5.1.47 | g.216301.CDS.2025 or g.216301.CDS.792 or g.216301.CDS.2355 or g.216301.CDS.3094 or g.216301.CDS.2557 | -
L,L-diaminopimelate aminotransferase | LL-2,6-Diaminoheptanedioate + 2-Oxoglutarate <=> L-glutamate + H2O + H+ + 2,3,4,5-Tetrahydrodipicolinate | cytosol | 2.6.1.83 | - | -
Lysine biosynthesis AAA pathway 2/AcetylCoA to Lysine | N2-Acetyl-L-aminoadipate semialdehyde + L-glutamate <=> N2-Acetyl-L-lysine + 2-Oxoglutarate | cytosol | - | g.216301.CDS.2798 | -
Hydrolysis of Acetyl-Lysine | N2-Acetyl-L-lysine + H2O <=> Acetate + L-lysine | cytosol | - | g.216301.CDS.2676 | -
lysine decarboxylase | H+ + L-lysine => 1,5-Diaminopentane + CO2 | cytosol | 4.1.1.18 | g.216301.CDS.1543 | -
Cadaverine aminotranferase | 1,5-Diaminopentane + 2-Oxoglutarate => L-glutamate + H2O + H+ + Piperideine | cytosol | - | - | -
5-aminopentanoate:2-oxoglutarate aminotransferase | 5-Aminopentanoate + 2-Oxoglutarate <=> L-glutamate + 5-Oxopentanoate | cytosol | 2.6.1.48 | - | -
glutarate-semialdehyde:NAD+ oxidoreductase | H2O + NAD+ + 5-Oxopentanoate <=> Glutarate + 2 H+ + NADH | cytosol | 1.2.1.20 | - | -
glutaryl-CoA synthetase | ATP + CoA + Glutarate => ADP + glutaryl-CoA(5-) + phosphate | cytosol | 6.2.1.6 | - | -
Piperideine dehydrogenase | 2 H2O + NAD+ + Piperideine => 5-Aminopentanoate + H+ + NADH | cytosol | 1.5.1 | - | -
Dihydrodipicolinate reductase (NADPH), reversible | 2,3-Dihydrodipicolinate + H+ + NADPH <=> NADP+ + 2,3,4,5-Tetrahydrodipicolinate | cytosol | 1.3.1.26 | - | -
diaminopimelate epimerase | LL-2,6-Diaminoheptanedioate <=> meso-2,6-Diaminoheptanedioate | cytosol | 5.1.1.7 | g.216301.CDS.1840 | -
diaminopimelate decarboxylase | meso-2,6-Diaminoheptanedioate + H+ => CO2 + L-lysine | cytosol | 4.1.1.20 | g.216301.CDS.1488 | -
dihydrodipicolinate synthase | L-Aspartate 4-semialdehyde + Pyruvate => 2,3-Dihydrodipicolinate + 2 H2O + H+ | cytosol | 4.3.3.7 | g.216301.CDS.2121 | -
L-2-Amino-6-oxopimelate conversion to 2,3,4,5-Tetrahydrodipicolinate (spontaneous) | L-2-Amino-6-oxopimelate => H2O + H+ + 2,3,4,5-Tetrahydrodipicolinate | cytosol | - | - | -
L-2-aminoadipate N-acetyltransferase | L-2-aminoadipate(1-) + Acetyl-CoA => N2-Acetyl-L-aminoadipate + CoA + H+ | cytosol | 2.7.2.- | g.216301.CDS.2417 | -
Lysine biosynthesis AAA pathway 2/AcetylCoA to Lysine | N2-Acetyl-L-aminoadipate + ATP + H+ <=> N2-Acetyl-L-aminoadipyl-delta-phosphate + ADP | cytosol | - | g.216301.CDS.2184 | -
Lysine biosynthesis AAA pathway 2/AcetylCoA to Lysine | N2-Acetyl-L-aminoadipyl-delta-phosphate + NADPH => N2-Acetyl-L-aminoadipate semialdehyde + NADP+ + phosphate | cytosol | - | g.216301.CDS.1497 | -

Subsystem: Lysine metabolism